Organism: Tritonibacter mobilis F1926, genome GCF_000376545.2 (Alphaproteobacteria); 18 of 23 orthologous groups of one pathway present.

- AroG1, 3-deoxy-D-arabino-heptulosonate 7-phosphate (DAHP) synthase (COG0722; EC 2.5.1.54): K529_RS01160 (WP_046002748.1, 364 aa)
  D-erythrose 4-phosphate + phosphoenolpyruvate + H2O = 7-phospho-2-dehydro-3-deoxy-D-arabino-heptonate + phosphate
- AroG2, 3-deoxy-D-arabino-heptulosonate 7-phosphate (DAHP) synthase (COG3200; EC 2.5.1.54): K529_RS06995 (WP_005615628.1, 456 aa)
  D-erythrose 4-phosphate + phosphoenolpyruvate + H2O = 7-phospho-2-dehydro-3-deoxy-D-arabino-heptonate + phosphate
- AroB, 3-dehydroquinate synthetase (COG0337; EC 4.2.3.4): K529_RS06420 (WP_005638846.1, 373 aa)
  7-phospho-2-dehydro-3-deoxy-D-arabino-heptonate = 3-dehydroquinate + phosphate
- AroQ, 3-dehydroquinate dehydratase (COG0757; EC 4.2.1.10): K529_RS07305 (WP_005615485.1, 149 aa)
  3-dehydroquinate = 3-dehydroshikimate + H2O
- AroE, Shikimate 5-dehydrogenase (COG0169; EC 1.1.1.25): K529_RS14575 (WP_005616132.1, 276 aa)
  shikimate + NADP(+) = 3-dehydroshikimate + NADPH + H(+)
- AroK, Shikimate kinase (COG0703; EC 2.7.1.71): K529_RS06425 (WP_005638844.1, 196 aa)
  shikimate + ATP = 3-phosphoshikimate + ADP + H(+)
- AroA, 5-enolpyruvylshikimate-3-phosphate synthase (COG0128; EC 2.5.1.19): K529_RS18125 (WP_046002570.1, 450 aa)
  3-phosphoshikimate + phosphoenolpyruvate = 5-O-(1-carboxyvinyl)-3-phosphoshikimate + phosphate
- AroC, Chorismate synthase (COG0082; EC 4.2.3.5): K529_RS13835 (WP_005618357.1, 367 aa)
  5-O-(1-carboxyvinyl)-3-phosphoshikimate = chorismate + phosphate
- PheA, Chorismate mutase (COG1605; EC 5.4.99.5): K529_RS11250 (WP_198528091.1, 101 aa), K529_RS12535 (WP_005618214.1, 102 aa)
  chorismate = prephenate
- PheA2, Prephenate dehydratase (COG0077; EC 4.2.1.51): K529_RS12275 (WP_005615003.1, 276 aa)
  prephenate + H(+) = 3-phenylpyruvate + CO2 + H2O
- TyrA, Prephenate dehydrogenase (COG0287; EC 1.3.1.12): K529_RS03380 (WP_046002434.1, 310 aa)
  prephenate + NAD(+) = 3-(4-hydroxyphenyl)pyruvate + CO2 + NADH
- TrpE, Anthranilate/para-aminobenzoate synthases component I (COG0147): K529_RS07665 (WP_046002147.1, 503 aa), K529_RS10210 (WP_046002627.1, 375 aa)
- PabA, Anthranilate/para-aminobenzoate synthase component II (glutamine amidotransferase) (COG0512): K529_RS07675 (WP_005639559.1, 193 aa)
- TrpD, Anthranilate phosphoribosyltransferase glycosyltransferase domain (COG0547; EC 2.4.2.18): K529_RS07680 (WP_005639562.1, 340 aa)
  N-(5-phospho-beta-D-ribosyl)anthranilate + diphosphate = 5-phospho-alpha-D-ribose 1-diphosphate + anthranilate
- TrpF, Phosphoribosylanthranilate isomerase (COG0135; EC 5.3.1.24): K529_RS18095 (WP_040641322.1, 215 aa)
  N-(5-phospho-beta-D-ribosyl)anthranilate = 1-(2-carboxyphenylamino)-1-deoxy-D-ribulose 5-phosphate
- TrpC, Indole-3-glycerol phosphate synthase (COG0134; EC 4.1.1.48): K529_RS07690 (WP_005639568.1, 269 aa)
  1-(2-carboxyphenylamino)-1-deoxy-D-ribulose 5-phosphate + H(+) = (1S,2R)-1-C-(indol-3-yl)glycerol 3-phosphate + CO2 + H2O
- TrpA, Tryptophan synthase alpha chain (COG0159; EC 4.2.1.20): K529_RS18035 (WP_005620485.1, 267 aa)
  (1S,2R)-1-C-(indol-3-yl)glycerol 3-phosphate + L-serine = D-glyceraldehyde 3-phosphate + L-tryptophan + H2O
- TrpB, Tryptophan synthase beta chain (COG0133; EC 4.2.1.20): K529_RS18085 (WP_046002571.1, 419 aa)
  (1S,2R)-1-C-(indol-3-yl)glycerol 3-phosphate + L-serine = D-glyceraldehyde 3-phosphate + L-tryptophan + H2O
Not found in this genome: AroGA (COG2876), AroD (COG0710), AroK2 (COG1685), AroH (COG4401), TrpB2 (COG1350)

Pathway or system: Aromatic amino acid biosynthesis.
